DNA damage response > DNA damage sensing and signalling > DNA damage checkpoint activation > ATR-ATRIP DNA damage sensor complex > kinase component ATR
Punica granatum, MapMan bin assignment (PLAZA 5.0)

Identifier: 14.1.3.1.1
Parent bin: DNA damage response > DNA damage sensing and signalling > DNA damage checkpoint activation > ATR-ATRIP DNA damage sensor complex

Genes assigned to this bin (1):
- PGR142G2610
